Organism: Aquilegia coerulea
Source: AcoeruleaCyc enzyme list, placed on PMN pathways by enzyme name (computationally predicted pathway/genome database)

Steps:
1. α,α-trehalose + H2O => β-D-glucopyranose + α-D-glucopyranose (EC 3.2.1.28; location: periplasm (sensu Gram-negative Bacteria), cytosol)
   enzyme: trehalase, encoded by Aqcoe5G466400, Aqcoe5G466200
2. D-glucopyranose + ATP => D-glucopyranose 6-phosphate + ADP + H+ (EC 2.7.1.1, 2.7.1.2)
   enzyme: hexokinase, encoded by Aqcoe2G028900, Aqcoe5G219300, Aqcoe5G117600, Aqcoe5G208800, Aqcoe7G420900, Aqcoe7G151800, Aqcoe1G065200

Genes (9): Aqcoe5G466400, Aqcoe5G466200, Aqcoe2G028900, Aqcoe5G219300, Aqcoe5G117600, Aqcoe5G208800, Aqcoe7G420900, Aqcoe7G151800, Aqcoe1G065200

The pathway described above is: trehalose degradation II (cytosolic)

Identifier: PWY0-1182
Pathway class: Trehalose Degradation
Linked pathways: α,α-trehalose -> trehalose biosynthesis I; β-D-glucose 6-phosphate -> glycolysis I (from glucose 6-phosphate)
Evidence in the reference record: experimental

Summary (from the reference record of this pathway):
General information: Until recently, the existence of α,α-trehalose (a disaccharide widespread among microorganisms and invertebrates and involved in stress protection, particularly with regard to desiccation, freezing, and heat stress), in vascular plants was under debate. However, trehalose has since been shown to be present in Arabidopsis [PMID 11161063, 11520870]. Trehalase, the enzyme activity that hydrolyses α,α-trehalose, is present in all organs of higher plants, with the highest activities in flowers. In Arabidopsis, trehalase activity is present in multiple tissues and it is particularly high in flowers [PMID 11161063]. In Arabidopsis, the formation of Clubroot, a disease characterized by stunted growth and by gall formation in the root system of infected plants, resulted in a strong increase in trehalase activity in the roots (including the hypocotyls) [PMID 12118885].
